CDP-diacylglycerol biosynthesis in Actinomadura physcomitrii

Class: Phospholipid metabolism. Proteins placed by automatic annotation (unreviewed entries).

Sub-pathway: CDP-diacylglycerol from sn-glycerol 3-phosphate
Step 3 of 3: phosphatidate cytidylyltransferase (EC 2.7.7.41). Genes: F8568_003505 (A0A6I4M9T3)
  a 1,2-diacyl-sn-glycero-3-phosphate + CTP + H(+) = a CDP-1,2-diacyl-sn-glycerol + diphosphate [RHEA:16229]
